Heme O biosynthesis in Roseovarius halotolerans

Class: Porphyrin-containing compound metabolism. Proteins placed by automatic annotation (unreviewed entries).

Sub-pathway: heme O from protoheme
Step 1 of 1: heme o synthase (EC 2.5.1.141). Genes: ctaB (ROH8110_03010, A0A1X6ZM92)
  heme b + (2E,6E)-farnesyl diphosphate + H2O = Fe(II)-heme o + diphosphate [RHEA:28070]
